MapMan bin: Cell wall organisation > pectin > xylogalacturonan
Species: Oryza sativa Japonica Group
Database: MapMan bin assignment (MapMan store resource 541)
Identifier: 21.3.4
Parent bin: Cell wall organisation > pectin
Child terms with annotated genes: Cell wall organisation > pectin > xylogalacturonan > biosynthesis (3)

Cell wall organisation > pectin > xylogalacturonan > biosynthesis (3):
LOC107276370 LOC4334925 LOC4342609
